Organism: Streptomyces agglomeratus. Proteins placed by automatic annotation (unreviewed entries).

Sub-pathway: iminoaspartate from L-aspartate (oxidase route)
Step 1 of 1: L-aspartate oxidase (EC 1.4.3.16). Genes: AS594_15685 (A0A1E5P845)
  L-aspartate + O2 = iminosuccinate + H2O2 [RHEA:25876]

Sub-pathway: nicotinate D-ribonucleotide from nicotinate
Step 1 of 1: nicotinate phosphoribosyltransferase (EC 6.3.4.21). Genes: AS594_21525 (A0A1E5PAZ0)
  5-phospho-alpha-D-ribose 1-diphosphate + nicotinate + ATP + H2O = nicotinate beta-D-ribonucleotide + ADP + phosphate + diphosphate [RHEA:36163]

Sub-pathway: quinolinate from L-kynurenine
Step 2 of 3: kynureninase (EC 3.7.1.3). Genes: kynU (AS594_16490, A0A1E5PIX6)
  L-kynurenine + H2O = anthranilate + L-alanine + H(+) [RHEA:16813]
  3-hydroxy-L-kynurenine + H2O = 3-hydroxyanthranilate + L-alanine + H(+) [RHEA:25143]
Step 2 of 3: kynureninase (EC 3.7.1.3). Genes: kynU (AS594_08810, A0A1E5PID8)
  3-hydroxy-L-kynurenine + H2O = 3-hydroxyanthranilate + L-alanine + H(+) [RHEA:25143]
  L-kynurenine + H2O = anthranilate + L-alanine + H(+) [RHEA:16813]

Sub-pathway: quinolinate from iminoaspartate
Step 1 of 1: quinolinate synthase (EC 2.5.1.72). Genes: nadA (AS594_24860, A0A1E5PCF5)
  iminosuccinate + dihydroxyacetone phosphate = quinolinate + phosphate + 2 H2O + H(+) [RHEA:25888]

Sub-pathway: nicotinate D-ribonucleotide from quinolinate
Step 1 of 1: nicotinate-nucleotide diphosphorylase (carboxylating) (EC 2.4.2.19). Genes: AS594_15680 (A0A1E5P861)
  nicotinate beta-D-ribonucleotide + CO2 + diphosphate = quinolinate + 5-phospho-alpha-D-ribose 1-diphosphate + 2 H(+) [RHEA:12733]

Sub-pathway: deamido-NAD(+) from nicotinate D-ribonucleotide
Step 1 of 1: nicotinate-nucleotide adenylyltransferase (EC 2.7.7.18). Genes: nadD (AS594_22965, A0A1E5PBK0)
  nicotinate beta-D-ribonucleotide + ATP + H(+) = deamido-NAD(+) + diphosphate [RHEA:22860]

Sub-pathway: NAD(+) from deamido-NAD(+) (L-Gln route)
Step 1 of 1: NAD(+) synthase (glutamine-hydrolyzing) (EC 6.3.5.1). Genes: nadE (AS594_24370, A0A1E5PCD2)
  deamido-NAD(+) + L-glutamine + ATP + H2O = L-glutamate + AMP + diphosphate + NAD(+) + H(+) [RHEA:24384]

Sub-pathway: NAD(+) from deamido-NAD(+) (ammonia route)
Step 1 of 1: NAD(+) synthase (EC 6.3.1.5). Genes: nadE (AS594_32550, A0A1E5PG43)
  deamido-NAD(+) + NH4(+) + ATP = AMP + diphosphate + NAD(+) + H(+) [RHEA:21188]

Pathway: NAD(+) biosynthesis (cofactor biosynthesis) in Streptomyces agglomeratus.
